# Photosynthesis > photophosphorylation > ATP synthase complex > assembly > assembly factor (BFA1)

Organism: Setaria viridis
Source: MapMan bin assignment (PLAZA 5.0)

Genes assigned to this bin (2):
- LOC117839206 (uncharacterized LOC117839206)
- LOC117861192 (uncharacterized LOC117861192)

Identifier: 1.1.9.3.2
Parent bin: Photosynthesis > photophosphorylation > ATP synthase complex > assembly
